Organism: Victivallis vadensis. Proteins placed by automatic annotation (unreviewed entries).

Sub-pathway: spermidine from putrescine
Step 1 of 1: spermidine synthase (EC 2.5.1.16). Genes: speE (C8D82_12147, A0A2U1ASJ3)
  S-adenosyl 3-(methylsulfanyl)propylamine + putrescine = S-methyl-5'-thioadenosine + spermidine + H(+) [RHEA:12721]

Pathway: spermidine biosynthesis (amine and polyamine biosynthesis) in Victivallis vadensis.
